Protein processing in endoplasmic reticulum - Mycobacterium novum
KEGG pathway mnm04141
Organism: Mycobacterium novum (Prokaryotes > Bacteria > Actinomycetota > Mycobacterium)
Derived from the reference map by orthology, which does not show that the pathway is active here.
Only part of this genome's gene assignments is listed here.
Class: Genetic Information Processing > Folding, sorting and degradation

[Genes]
- htpG (MNVM_02930): molecular chaperone HtpG [K04079]
- hsp (MNVM_15840): HSP20 family protein [K13993]
- hsp18 (MNVM_30010): HSP20 family protein [K13993]
